L-valine biosynthesis in Sphingobium psychrophilum

Class: Amino-acid biosynthesis. Proteins placed by automatic annotation (unreviewed entries).

Sub-pathway: L-valine from pyruvate
Step 1 of 4: acetolactate synthase (EC 2.2.1.6). Genes: ilvN (HHL08_11690, A0A7X9WVR2), HHL08_11680 (A0A7X9ZS88)
  2 pyruvate + H(+) = (2S)-2-acetolactate + CO2 [RHEA:25249]
Step 2 of 4: ketol-acid reductoisomerase (NADP(+)) (EC 1.1.1.86); ketol-acid reductoisomerase [NAD(P)(+)] (EC 1.1.1.383). Genes: ilvC (HHL08_11695, A0A7X9WWC4)
  (2R)-2,3-dihydroxy-3-methylbutanoate + NADP(+) = (2S)-2-acetolactate + NADPH + H(+) [RHEA:22068]
  (2R,3R)-2,3-dihydroxy-3-methylpentanoate + NADP(+) = (S)-2-ethyl-2-hydroxy-3-oxobutanoate + NADPH + H(+) [RHEA:13493]
Step 3 of 4: dihydroxy-acid dehydratase (EC 4.2.1.9). Genes: ilvD (HHL08_05245, A0A7X9WTC8)
  (2R)-2,3-dihydroxy-3-methylbutanoate = 3-methyl-2-oxobutanoate + H2O [RHEA:24809]
  (2R,3R)-2,3-dihydroxy-3-methylpentanoate = (S)-3-methyl-2-oxopentanoate + H2O [RHEA:27694]
Step 4 of 4: branched-chain-amino-acid transaminase (EC 2.6.1.42). Genes: HHL08_13095 (A0A7X9WW97)
  L-isoleucine + 2-oxoglutarate = (S)-3-methyl-2-oxopentanoate + L-glutamate [RHEA:24801]
  L-valine + 2-oxoglutarate = 3-methyl-2-oxobutanoate + L-glutamate [RHEA:24813]
  L-leucine + 2-oxoglutarate = 4-methyl-2-oxopentanoate + L-glutamate [RHEA:18321]
